Terpenoid backbone biosynthesis - Streptomyces coeruleorubidus
KEGG pathway scoe00900
Organism: Streptomyces coeruleorubidus (Prokaryotes > Bacteria > Actinomycetota > Streptomyces)
Projected from a reference pathway through KEGG orthologs, so not all of it need apply to this organism.
Class: Metabolism > Metabolism of terpenoids and polyketides

## C5 isoprenoid biosynthesis, non-mevalonate pathway (module M00096, complete in this genome)
Step 1: D-Glyceraldehyde 3-phosphate + Pyruvate <=> 1-Deoxy-D-xylulose 5-phosphate. Pyruvate + D-Glyceraldehyde 3-phosphate <=> 1-Deoxy-D-xylulose 5-phosphate + CO2 (R05636, EC 2.2.1.7). Catalysed by 1-deoxy-D-xylulose-5-phosphate synthase: dxs (CP976_33185), dxs (CP976_37140).
Step 2: 1-Deoxy-D-xylulose 5-phosphate => 2-C-Methyl-D-erythritol 4-phosphate. 2-C-Methyl-D-erythritol 4-phosphate + NADP+ <=> 1-Deoxy-D-xylulose 5-phosphate + NADPH + H+ (R05688, EC 1.1.1.267). Catalysed by 1-deoxy-D-xylulose-5-phosphate reductoisomerase: CP976_31335.
Step 3: 2-C-Methyl-D-erythritol 4-phosphate => 4-(Cytidine 5'-diphospho)-2-C-methyl-D-erythritol. 2-C-Methyl-D-erythritol 4-phosphate + CTP <=> 4-(Cytidine 5'-diphospho)-2-C-methyl-D-erythritol + Diphosphate (R05633, EC 2.7.7.60). Catalysed by 2-C-methyl-D-erythritol 4-phosphate cytidylyltransferase: CP976_20200.
Step 4: 4-(Cytidine 5'-diphospho)-2-C-methyl-D-erythritol => 2-Phospho-4-(cytidine 5'-diphospho)-2-C-methyl-D-erythritol. 4-(Cytidine 5'-diphospho)-2-C-methyl-D-erythritol + ATP <=> 2-Phospho-4-(cytidine 5'-diphospho)-2-C-methyl-D-erythritol + ADP (R05634, EC 2.7.1.148). Catalysed by 4-diphosphocytidyl-2-C-methyl-D-erythritol kinase: CP976_18410.
Step 5: 2-Phospho-4-(cytidine 5'-diphospho)-2-C-methyl-D-erythritol => 2-C-Methyl-D-erythritol 2,4-cyclodiphosphate. 2-Phospho-4-(cytidine 5'-diphospho)-2-C-methyl-D-erythritol <=> 2-C-Methyl-D-erythritol 2,4-cyclodiphosphate + CMP (R05637, EC 4.6.1.12). Catalysed by 2-C-methyl-D-erythritol 2,4-cyclodiphosphate synthase: CP976_20195.
Step 6: 2-C-Methyl-D-erythritol 2,4-cyclodiphosphate => 1-Hydroxy-2-methyl-2-butenyl 4-diphosphate. 2-C-Methyl-D-erythritol 2,4-cyclodiphosphate + 2 Reduced ferredoxin <=> 1-Hydroxy-2-methyl-2-butenyl 4-diphosphate + H2O + 2 Oxidized ferredoxin (R08689, EC 1.17.7.1). Catalysed by (E)-4-hydroxy-3-methylbut-2-enyl-diphosphate synthase: CP976_31345, CP976_37135. Alternatively: 1-Hydroxy-2-methyl-2-butenyl 4-diphosphate + H2O + Oxidized flavodoxin <=> 2-C-Methyl-D-erythritol 2,4-cyclodiphosphate + Reduced flavodoxin (R10859, EC 1.17.7.3). Catalysed by (E)-4-hydroxy-3-methylbut-2-enyl-diphosphate synthase: CP976_31345, CP976_37135.
Step 7: 1-Hydroxy-2-methyl-2-butenyl 4-diphosphate => Isopentenyl diphosphate. 1-Hydroxy-2-methyl-2-butenyl 4-diphosphate + 2 Reduced ferredoxin + 2 H+ <=> Isopentenyl diphosphate + 2 Oxidized ferredoxin + H2O (R05884, EC 1.17.7.4). Catalysed by 4-hydroxy-3-methylbut-2-en-1-yl diphosphate reductase: CP976_27970.
Step 8: Isopentenyl diphosphate <=> Dimethylallyl diphosphate (R01123, EC 5.3.3.2). Catalysed by isopentenyl-diphosphate Delta-isomerase: CP976_37050.

## C10-C20 isoprenoid biosynthesis, bacteria (module M00364, complete in this genome)
Step 1: Dimethylallyl diphosphate + Isopentenyl diphosphate => Geranyl diphosphate. Dimethylallyl diphosphate + Isopentenyl diphosphate <=> Diphosphate + Geranyl diphosphate (R01658, EC 2.5.1.1). Catalysed by geranylgeranyl diphosphate synthase, type I: CP976_03095, CP976_28885, CP976_37115, CP976_40260, CP976_41285.
Step 2: Geranyl diphosphate + Isopentenyl diphosphate => trans,trans-Farnesyl diphosphate. Geranyl diphosphate + Isopentenyl diphosphate <=> Diphosphate + trans,trans-Farnesyl diphosphate (R02003, EC 2.5.1.10). Catalysed by geranylgeranyl diphosphate synthase, type I: CP976_03095, CP976_28885, CP976_37115, CP976_40260, CP976_41285.
Step 3: trans,trans-Farnesyl diphosphate + Isopentenyl diphosphate => Geranylgeranyl diphosphate. trans,trans-Farnesyl diphosphate + Isopentenyl diphosphate <=> Diphosphate + Geranylgeranyl diphosphate (R02061, EC 2.5.1.29). Catalysed by geranylgeranyl diphosphate synthase, type I: CP976_03095, CP976_28885, CP976_37115, CP976_40260, CP976_41285.

## Further reactions
Acetyl-CoA <=> Acetoacetyl-CoA. 2 Acetyl-CoA <=> CoA + Acetoacetyl-CoA (R00238, EC 2.3.1.16, 2.3.1.9). Catalysed by acetyl-CoA C-acetyltransferase: CP976_01040, CP976_03940, CP976_18015, CP976_25145, CP976_29645, CP976_36950, CP976_03060.
trans-Anhydromevalonate 5-phosphate => Isopentenyl phosphate. trans-Anhydromevalonate 5-phosphate <=> Isopentenyl phosphate + CO2 (R12895, EC 4.1.1.126). Catalysed by flavin prenyltransferase: CP976_03625, CP976_25090.
Geranyl diphosphate + Isopentenyl diphosphate => 2-cis,6-trans-Farnesyl diphosphate. Geranyl diphosphate + Isopentenyl diphosphate <=> 2-cis,6-trans-Farnesyl diphosphate + Diphosphate (R08528, EC 2.5.1.68). Catalysed by short-chain Z-isoprenyl diphosphate synthase: CP976_27840.
1-Hydroxy-2-methyl-2-butenyl 4-diphosphate => Dimethylallyl diphosphate. Dimethylallyl diphosphate + 2 Oxidized ferredoxin + H2O <=> 1-Hydroxy-2-methyl-2-butenyl 4-diphosphate + 2 Reduced ferredoxin + 2 H+ (R08210, EC 1.17.7.4). Catalysed by 4-hydroxy-3-methylbut-2-en-1-yl diphosphate reductase: CP976_27970.
trans,trans-Farnesyl diphosphate => di-trans,poly-cis-Undecaprenyl diphosphate. trans,trans-Farnesyl diphosphate + 8 Isopentenyl diphosphate <=> di-trans,poly-cis-Undecaprenyl diphosphate + 8 Diphosphate (R06447, EC 2.5.1.31). Catalysed by undecaprenyl diphosphate synthase: CP976_14645.

## Modules complete in this genome
C10-C20 isoprenoid biosynthesis, bacteria (M00364)
C10-C20 isoprenoid biosynthesis, archaea (M00365)
C5 isoprenoid biosynthesis, non-mevalonate pathway (M00096)
